ubiquinol-10 biosynthesis (eukaryotic)

Organism: Zea mays Il14H
Source: MaizeGDB_E2P2_Il14H E2P2 pathway table (computationally predicted pathway/genome database)

Identifier: PWY-5872
Synonyms: Q10 biosynthesis; ubiquinone-10 biosynthesis (eukaryotic)
Pathway class: Ubiquinol Biosynthesis
Evidence in the reference record: computational

Summary (from the reference record of this pathway):
Summary from MetaCyc: General Background Ubiquinone (also known as coenzyme Q) is an isoprenoid quinone that functions as an electron carrier in membranes. In eukaryotes ubiquinone is found mostly within the inner mitochondrial membrane, where it functions in respiratory electron transport, transferring two electrons from either complex I (NADH dehydrogenase) or complex II (succinate-ubiquinone reductase) to complex III (bc1 complex). The quinone nucleus of ubiquinone is derived directly from 4-hydroxybenzoate, while the isoprenoid subunits of the polyisoprenoid tail are synthesized via the methylerythritol phosphate pathway I, which feeds isoprene units into the Polyprenyl Biosynthesis pathways. The number of isoprenoid subunits in the ubiquinone side chain vary in different species. For example, Saccharomyces cerevisiae has 6 such subunits, Escherichia coli K12 has 8, rat and mouse have 9, and Homo sapiens has 10. The ubiquinones are often named according to the number of carbons in the side chain (e.g. ubi-30) or the number of isoprenoid subunits (e.g. Q-10). Following addition of the polyprenyl tail, the product (4-hydroxy-3-polyprenylbenzoate), is processed in three steps, namely decarboxylation, oxidation, and methylation. The prokaryotic and eukaryotic pathways differ in the order of these steps: in eukaryotes the compound is oxidized and methylated prior to decarboxylation; in prokaryotes the compound is first decarboxylated, followed by oxidation and methylation. The ubiquinone biosynthesis pathway has been elucidated primarily by the use of mutant strains that accumulate pathway intermediates; some of the enzymes in this pathway have not been biochemically characterized. About This Pathway ubiquinone-10 (Q-10) is the main quinone in many eukaryotic organisms, including humans. Lower eukaryotes that were reported to contain Q-10 include the mold Neurospora crassa [PMID 13673033], the fission yeast Schizosaccharomyces pombe [PMID 9133618, 14519123], many species of smut fungi from the genus Ustilago and related species, such as Graphiola phoenicis and Tilletia caries, and fungi belonging to the orders Onygenales and Eurotiales [PMID 10768477]. Higher eukaryotes that are known to synthesize Q-10 include green plants, such as Spinacia oleracea (spinach), Medicago sativa (alfalfa), Solanum tuberosum (potato) and Zea mays (corn) [PMID 13673033], insects, such as the Lepitopteran Sphinx ligustri, the hawk-moth Agrius cingulata and the Cleopteran Coccinella [PMID 13713121], amphibians (such as the bull frog Rana catesbeiana) [PMID 13673033], birds (such as the chicken Gallus gallus) [PMID 13673033], and mammals, including Bos taurus (cow), Ovis aries (sheep), Sus scrofa (pig) and humans [PMID 13673033]. For the biosynthesis of Q-10 in prokaryotes, see ubiquinol-10 biosynthesis (prokaryotic).

Steps:
1. (2E,6E)-farnesyl diphosphate + 7 3-methylbut-3-en-1-yl diphosphate => all-trans-decaprenyl diphosphate + 7 diphosphate (EC 2.5.1.91; RXN-9106)
   no enzyme is linked to this step in the database
2. all-trans-decaprenyl diphosphate + 4-hydroxybenzoate => 3-decaprenyl-4-hydroxybenzoate + diphosphate (EC 2.5.1.39; RXN-9230)
   enzyme: 4-hydroxybenzoate polyprenyltransferase, encoded by Zm00028ab196340
3. 3-decaprenyl-4-hydroxybenzoate + dioxygen + NADPH + H+ => 3,4-dihydroxy-5-all-trans-decaprenylbenzoate + H2O + NADP+ (EC 1.14.13; RXN-9279)
   no enzyme is linked to this step in the database
4. S-adenosyl-L-methionine + 3,4-dihydroxy-5-all-trans-decaprenylbenzoate => H+ + 3-methoxy-4-hydroxy-5-all-trans-decaprenylbenzoate + S-adenosyl-L-homocysteine (EC 2.1.1.114; RXN-9282)
   enzyme: polyprenyldihydroxybenzoate methyltransferase, encoded by Zm00028ab357090, Zm00028ab357100, Zm00028ab357110, Zm00028ab357120, Zm00028ab357150, Zm00028ab357270, Zm00028ab357280, Zm00028ab386820
5. H+ + 3-methoxy-4-hydroxy-5-all-trans-decaprenylbenzoate => 6-(all-trans-decaprenyl)-2-methoxy-phenol + CO2 (EC 4.1.1; RXN-9285)
   no enzyme is linked to this step in the database
6. 6-(all-trans-decaprenyl)-2-methoxy-phenol + dioxygen + NADPH + H+ => all trans-decaprenyl-2-methoxy-6-1,4-benzoquinol + H2O + NADP+ (EC 1.14.13; RXN-9234)
   no enzyme is linked to this step in the database
7. S-adenosyl-L-methionine + all trans-decaprenyl-2-methoxy-6-1,4-benzoquinol => H+ + 6-methoxy-3-methyl-2-all-trans-decaprenyl-1,4-benzoquinol + S-adenosyl-L-homocysteine (EC 2.1.1.201; RXN-9235)
   enzyme: 2-methoxy-6-polyprenyl-1,4-benzoquinol methylase, encoded by Zm00028ab107130, Zm00028ab371900, Zm00028ab408500
8. 6-methoxy-3-methyl-2-all-trans-decaprenyl-1,4-benzoquinol + dioxygen + a reduced two electron carrier => 3-demethylubiquinol-10 + H2O + an oxidized electron carrier (EC 1.14.99.60; RXN-9236)
   no enzyme is linked to this step in the database
9. S-adenosyl-L-methionine + 3-demethylubiquinol-10 => H+ + ubiquinol-10 + S-adenosyl-L-homocysteine (EC 2.1.1.64; RXN-9237)
   enzyme: 3-demethylubiquinol 3-O-methyltransferase, encoded by Zm00028ab357090, Zm00028ab357100, Zm00028ab357110, Zm00028ab357120, Zm00028ab357150, Zm00028ab357270, Zm00028ab357280, Zm00028ab386820

Genes (12): Zm00028ab196340, Zm00028ab357090, Zm00028ab357100, Zm00028ab357110, Zm00028ab357120, Zm00028ab357150, Zm00028ab357270, Zm00028ab357280, Zm00028ab386820, Zm00028ab107130, Zm00028ab371900, Zm00028ab408500
